Organism: Sus scrofa

Receptors in cell-cell communication lists:
- NTNG1: listed by ConnectomeDB2025; inferred from the human pair; PMID 14595443, 23986473, 25411505

Ligand: LRRC4C